Organism: Clostridium oryzae. Proteins placed by automatic annotation (unreviewed entries).

Member: tRNA (guanine(46)-N(7))-methyltransferase (EC 2.1.1.33). Genes: trmB (CLORY_45740, A0A1V4I4L9)
  guanosine(46) in tRNA + S-adenosyl-L-methionine = N(7)-methylguanosine(46) in tRNA + S-adenosyl-L-homocysteine [RHEA:42708]

Pathway: N(7)-methylguanine-tRNA biosynthesis (trna modification) in Clostridium oryzae.
